Tetrahydrofolate biosynthesis in Grifola frondosa

Class: Cofactor biosynthesis. Proteins placed by automatic annotation (unreviewed entries).

Sub-pathway: 4-aminobenzoate from chorismate
Step 1 of 2: aminodeoxychorismate synthase (EC 2.6.1.85). Genes: ABZ1 (A0H81_00805, A0A1C7MT08)
  chorismate + L-glutamine = 4-amino-4-deoxychorismate + L-glutamate [RHEA:11672]

Not placed at a step:
Other members. Genes: fol1_1 (A0H81_03188, A0A1C7MHL6), DYR (A0H81_01092, A0A1C7MRY6)
